Riboflavin biosynthesis in Neobacillus thermocopriae

Class: Cofactor biosynthesis. Proteins placed by automatic annotation (unreviewed entries).

Sub-pathway: 2-hydroxy-3-oxobutyl phosphate from D-ribulose 5-phosphate
Step 1 of 1: 3,4-dihydroxy-2-butanone-4-phosphate synthase (EC 4.1.99.12). Genes: ribB (G4Z05_04280, A0A6B3TQX4)
  D-ribulose 5-phosphate = (2S)-2-hydroxy-3-oxobutyl phosphate + formate + H(+) [RHEA:18457]

Sub-pathway: 5-amino-6-(D-ribitylamino)uracil from GTP
Step 1 of 4: GTP cyclohydrolase II (EC 3.5.4.25). Genes: G4Z05_03535 (A0A6B3TPB4)
  GTP + 4 H2O = 2,5-diamino-6-hydroxy-4-(5-phosphoribosylamino)-pyrimidine + formate + 2 phosphate + 3 H(+) [RHEA:23704]
Step 2 of 4: diaminohydroxyphosphoribosylaminopyrimidine deaminase (EC 3.5.4.26); 5-amino-6-(5-phosphoribosylamino)uracil reductase (EC 1.1.1.193). Genes: ribD (G4Z05_03540, A0A6B3TN03)
  2,5-diamino-6-hydroxy-4-(5-phosphoribosylamino)-pyrimidine + H2O + H(+) = 5-amino-6-(5-phospho-D-ribosylamino)uracil + NH4(+) [RHEA:21868]
  5-amino-6-(5-phospho-D-ribitylamino)uracil + NADP(+) = 5-amino-6-(5-phospho-D-ribosylamino)uracil + NADPH + H(+) [RHEA:17845]

Sub-pathway: riboflavin from 2-hydroxy-3-oxobutyl phosphate and 5-amino-6-(D-ribitylamino)uracil
Step 1 of 2: 6,7-dimethyl-8-ribityllumazine synthase (EC 2.5.1.78). Genes: ribH (G4Z05_04275, A0A6B3TNY6)
  (2S)-2-hydroxy-3-oxobutyl phosphate + 5-amino-6-(D-ribitylamino)uracil = 6,7-dimethyl-8-(1-D-ribityl)lumazine + phosphate + 2 H2O + H(+) [RHEA:26152]
